L-methionine biosynthesis via de novo pathway in Vitis vinifera

Class: Amino-acid biosynthesis. Proteins placed by automatic annotation (unreviewed entries).

Sub-pathway: L-homoserine from L-aspartate
Step 1 of 3: aspartate kinase (EC 2.7.2.4). Genes: VIT_14s0068g01190 (F6H434), VIT_01s0244g00140 (F6HWQ2)
  L-aspartate + ATP = 4-phospho-L-aspartate + ADP [RHEA:23776]
Step 1 of 3: aspartate kinase (EC 2.7.2.4); homoserine dehydrogenase (EC 1.1.1.3). Genes: VIT_18s0001g03660 (D7TL78)
  L-aspartate + ATP = 4-phospho-L-aspartate + ADP [RHEA:23776]
  L-homoserine + NADP(+) = L-aspartate 4-semialdehyde + NADPH + H(+) [RHEA:15761]
Step 2 of 3: aspartate-semialdehyde dehydrogenase (EC 1.2.1.11). Genes: VIT_01s0011g05860 (F6HFC9)
  L-aspartate 4-semialdehyde + phosphate + NADP(+) = 4-phospho-L-aspartate + NADPH + H(+) [RHEA:24284]
Step 3 of 3: homoserine dehydrogenase (EC 1.1.1.3). Genes: VIT_06s0009g01460 (F6HA26)
  L-homoserine + NADP(+) = L-aspartate 4-semialdehyde + NADPH + H(+) [RHEA:15761]

Sub-pathway: L-methionine from L-homocysteine (MetE route)
Step 1 of 1: 5-methyltetrahydropteroyltriglutamate--homocysteine S-methyltransferase (EC 2.1.1.14). Genes: VIT_06s0009g01080 (D7T1L2), VIT_08s0056g01570 (F6HMN8)
  5-methyltetrahydropteroyltri-L-glutamate + L-homocysteine = tetrahydropteroyltri-L-glutamate + L-methionine [RHEA:21196]
